# Vancomycin resistance - Prevotella multiformis
KEGG pathway pmuf01502
Organism: Prevotella multiformis (Prokaryotes > Bacteria > Bacteroidota > Prevotella)
Projected from a reference pathway through KEGG orthologs, so not all of it need apply to this organism.
Only part of this genome's gene assignments is listed here.
Class: Human Diseases > Drug resistance: antimicrobial

Genes:
J4864_04365: phospho-N-acetylmuramoyl-pentapeptide-transferase [K01000; EC 2.7.8.13]
J4864_10475: bifunctional UDP-N-acetylmuramoyl-tripeptide:D-alanyl-D-alanine ligase/alanine racemase [K01798; EC 5.1.1.1, 6.3.2.10]
J4864_06180: D-alanine--D-alanine ligase [K01921; EC 6.3.2.4]
J4864_06160: UDP-N-acetylmuramoyl-tripeptide--D-alanyl-D-alanine ligase [K01929; EC 6.3.2.10]
murG (J4864_04350): undecaprenyldiphospho-muramoylpentapeptide beta-N-acetylglucosaminyltransferase [K02563; EC 2.4.1.227]
